# Citrate cycle (TCA cycle) - Komagataeibacter sucrofermentans
KEGG pathway ksu00020
Organism: Komagataeibacter sucrofermentans (Prokaryotes > Bacteria > Alphaproteobacteria > Komagataeibacter)
Genes are placed on KEGG's reference pathway by orthology. The organism may not use every step.
Class: Metabolism > Carbohydrate metabolism

## Citrate cycle (TCA cycle, Krebs cycle) (module M00009, complete in this genome)
(1) Acetyl-CoA + Oxaloacetate <=> Citrate. Citrate + CoA <=> Acetyl-CoA + H2O + Oxaloacetate (R00351, EC 2.3.3.1). Catalysed by citrate synthase: gltA (ACM0P6_03910).
(2) Citrate <=> Isocitrate. Citrate <=> cis-Aconitate + H2O (R01325, EC 4.2.1.3). Catalysed by aconitate hydratase A / 2-methylisocitrate dehydratase: acnA (ACM0P6_10105). Then: Isocitrate <=> cis-Aconitate + H2O (R01900, EC 4.2.1.3). Catalysed by aconitate hydratase A / 2-methylisocitrate dehydratase: acnA. Alternatively: Citrate <=> Isocitrate (R01324, EC 4.2.1.3). Catalysed by aconitate hydratase A / 2-methylisocitrate dehydratase: acnA.
(3) Isocitrate => 2-Oxoglutarate. Isocitrate + NADP+ <=> Oxalosuccinate + NADPH + H+ (R01899, EC 1.1.1.42). Catalysed by isocitrate dehydrogenase: ACM0P6_08520. Then: Oxalosuccinate <=> 2-Oxoglutarate + CO2 (R00268, EC 1.1.1.42). Catalysed by isocitrate dehydrogenase: ACM0P6_08520. Alternatively: Isocitrate + NADP+ <=> 2-Oxoglutarate + CO2 + NADPH + H+ (R00267, EC 1.1.1.42). Catalysed by isocitrate dehydrogenase: ACM0P6_08520. Alternatively: Isocitrate + NAD+ <=> 2-Oxoglutarate + CO2 + NADH + H+ (R00709, EC 1.1.1.41). Catalysed by isocitrate dehydrogenase (NAD+): ACM0P6_13325.
(4) 2-Oxoglutarate + Enzyme N6-(lipoyl)lysine => [Dihydrolipoyllysine-residue succinyltransferase] S-succinyldihydrolipoyllysine. 2-Oxoglutarate + Thiamin diphosphate <=> 3-Carboxy-1-hydroxypropyl-ThPP + CO2 (R00621, EC 1.2.4.2). Catalysed by 2-oxoglutarate dehydrogenase E1 component: ACM0P6_10350. Then: 3-Carboxy-1-hydroxypropyl-ThPP + Enzyme N6-(lipoyl)lysine <=> [Dihydrolipoyllysine-residue succinyltransferase] S-succinyldihydrolipoyllysine + Thiamin diphosphate (R03316, EC 1.2.4.2). Catalysed by 2-oxoglutarate dehydrogenase E1 component: ACM0P6_10350. Alternatively: 2-Oxoglutarate + Enzyme N6-(lipoyl)lysine <=> [Dihydrolipoyllysine-residue succinyltransferase] S-succinyldihydrolipoyllysine + CO2 (R01700, EC 1.2.4.2). Catalysed by 2-oxoglutarate dehydrogenase E1 component: ACM0P6_10350.
(5) [Dihydrolipoyllysine-residue succinyltransferase] S-succinyldihydrolipoyllysine <=> Succinyl-CoA + Enzyme N6-(dihydrolipoyl)lysine. Succinyl-CoA + Enzyme N6-(dihydrolipoyl)lysine <=> CoA + [Dihydrolipoyllysine-residue succinyltransferase] S-succinyldihydrolipoyllysine (R02570, EC 2.3.1.61). Catalysed by 2-oxoglutarate dehydrogenase E2 component (dihydrolipoamide succinyltransferase): odhB (ACM0P6_10355).
(6) Enzyme N6-(dihydrolipoyl)lysine <=> Enzyme N6-(lipoyl)lysine. Enzyme N6-(dihydrolipoyl)lysine + NAD+ <=> Enzyme N6-(lipoyl)lysine + NADH + H+ (R07618, EC 1.8.1.4). Catalysed by dihydrolipoyl dehydrogenase: lpdA (ACM0P6_04430), lpdA (ACM0P6_10360).
(7) Succinyl-CoA <=> Succinate. ATP + Succinate + CoA <=> ADP + Orthophosphate + Succinyl-CoA (R00405, EC 6.2.1.5). Catalysed by succinyl-CoA synthetase alpha subunit: sucD (ACM0P6_00160); succinyl-CoA synthetase beta subunit: sucC (ACM0P6_00165). Alternatively: Succinyl-CoA + Acetate <=> Acetyl-CoA + Succinate (R10343, EC 2.8.3.18). Catalysed by succinyl-CoA:acetate CoA-transferase: ACM0P6_03890.
(8) Succinate <=> Fumarate. Quinone + Succinate <=> Hydroquinone + Fumarate (R02164, EC 1.3.5.1). Catalysed by succinate dehydrogenase flavoprotein subunit: sdhA (ACM0P6_10300); succinate dehydrogenase iron-sulfur subunit: ACM0P6_10295; succinate dehydrogenase cytochrome b subunit: sdhC (ACM0P6_10310); succinate dehydrogenase membrane anchor subunit: sdhD (ACM0P6_10305).
(9) Fumarate <=> (S)-Malate. (S)-Malate <=> Fumarate + H2O (R01082, EC 4.2.1.2). Catalysed by fumarate hydratase, class I: ACM0P6_10765; fumarate hydratase, class II: fumC (ACM0P6_08845).
(10) (S)-Malate => Oxaloacetate. (S)-Malate + Quinone <=> Oxaloacetate + Hydroquinone (R00361, EC 1.1.5.4). Catalysed by malate dehydrogenase (quinone): ACM0P6_12645.

## Pyruvate oxidation, pyruvate => acetyl-CoA (module M00307, complete in this genome)
(1) Pyruvate + Thiamin diphosphate => 2-(alpha-Hydroxyethyl)thiamine diphosphate. Pyruvate + Thiamin diphosphate <=> 2-(alpha-Hydroxyethyl)thiamine diphosphate + CO2 (R00014, EC 1.2.4.1). Catalysed by pyruvate dehydrogenase E1 component subunit alpha: pdhA (ACM0P6_04445); pyruvate dehydrogenase E1 component subunit beta: ACM0P6_04440.
(2) 2-(alpha-Hydroxyethyl)thiamine diphosphate + Enzyme N6-(lipoyl)lysine <=> [Dihydrolipoyllysine-residue acetyltransferase] S-acetyldihydrolipoyllysine + Thiamin diphosphate (R03270, EC 1.2.4.1). Catalysed by pyruvate dehydrogenase E1 component subunit alpha: pdhA; pyruvate dehydrogenase E1 component subunit beta: ACM0P6_04440.
(3) [Dihydrolipoyllysine-residue acetyltransferase] S-acetyldihydrolipoyllysine <=> Acetyl-CoA + Enzyme N6-(dihydrolipoyl)lysine. Acetyl-CoA + Enzyme N6-(dihydrolipoyl)lysine <=> CoA + [Dihydrolipoyllysine-residue acetyltransferase] S-acetyldihydrolipoyllysine (R02569, EC 2.3.1.12). Catalysed by pyruvate dehydrogenase E2 component (dihydrolipoyllysine-residue acetyltransferase): ACM0P6_04435, ACM0P6_13765.
  Alternative to steps 1-3: Pyruvate => Acetyl-CoA. Pyruvate + CoA + NAD+ <=> Acetyl-CoA + CO2 + NADH + H+ (R00209, EC 1.2.1.104). Catalysed by pyruvate dehydrogenase E1 component subunit alpha: pdhA; pyruvate dehydrogenase E1 component subunit beta: ACM0P6_04440; dihydrolipoyl dehydrogenase: lpdA; pyruvate dehydrogenase E2 component (dihydrolipoyllysine-residue acetyltransferase): ACM0P6_04435, ACM0P6_13765.
(4) Enzyme N6-(dihydrolipoyl)lysine <=> Enzyme N6-(lipoyl)lysine. Reaction R07618 (lpdA), as in step 6 of module M00009.

## Modules complete in this genome
  Citrate cycle, first carbon oxidation, oxaloacetate => 2-oxoglutarate (M00010)
  Citrate cycle, second carbon oxidation, 2-oxoglutarate => oxaloacetate (M00011)
  Citrate cycle (TCA cycle, Krebs cycle) (M00009)
  Pyruvate oxidation, pyruvate => acetyl-CoA (M00307)
